A KEGG organism pathway
Organism: Lysinibacillus fusiformis (Prokaryotes > Bacteria > Bacilli > Lysinibacillus)
The steps and any description are KEGG's general ones. This genome's genes are matched to them by orthology.

## Reactions
* L-Tyrosine <=> 3-(4-Hydroxyphenyl)pyruvate. L-Tyrosine + 2-Oxoglutarate <=> 3-(4-Hydroxyphenyl)pyruvate + L-Glutamate (R00734, EC 2.6.1.1, 2.6.1.9). Catalysed by aspartate aminotransferase: HR49_16075; histidinol-phosphate aminotransferase: HR49_16565.
* 4-Hydroxyphenylacetate => 3,4-Dihydroxyphenylacetate. 4-Hydroxyphenylacetate + Oxygen + NADH + H+ <=> 3,4-Dihydroxyphenylacetate + NAD+ + H2O (R02698, EC 1.14.14.9). Catalysed by 4-hydroxyphenylacetate 3-monooxygenase: HR49_07505.
* 3-Hydroxyphenylacetate => 3,4-Dihydroxyphenylacetate. 3-Hydroxyphenylacetate + Oxygen + NADH + H+ <=> 3,4-Dihydroxyphenylacetate + NAD+ + H2O (R03299, EC 1.14.14.9). Catalysed by 4-hydroxyphenylacetate 3-monooxygenase: HR49_07505.
* 3,4-Dihydroxyphenylethyleneglycol <=> 3,4-Dihydroxymandelaldehyde. 3,4-Dihydroxyphenylethyleneglycol + NAD+ <=> 3,4-Dihydroxymandelaldehyde + NADH + H+ (R04880, EC 1.1.1.1). Catalysed by alcohol dehydrogenase: HR49_11570; S-(hydroxymethyl)glutathione dehydrogenase / alcohol dehydrogenase: HR49_13475, HR49_12015; alcohol dehydrogenase: HR49_06220.

This pathway is Tyrosine metabolism - Lysinibacillus fusiformis.
KEGG pathway lfu00350
Class: Metabolism > Amino acid metabolism
